Tnc
Organism: Rattus norvegicus (translated from human by orthology)
Evidence: text mining, prediction, high-throughput screens or automatic expansion of pathway diagrams; not curated as such by hand
Identifier: A0A8I6ARC1

Text-mined or predicted regulation:
1. A0A0G2JSI8 regulates transcription of Tnc [HTRIdb, ReMap, DoRothEA confidence D; PMID 20610535]
2. A6HIE6 induces transcription of Tnc [GEREDB; PMID 17127343]
3. Egr1 induces transcription of Tnc [GEREDB; PMID 11741812]
4. Evx1 induces transcription of Tnc [ExTRI, GEREDB; PMID 1372434]
5. Gli2 induces transcription of Tnc [TFactS, DoRothEA confidence D; PMID 14691458]
6. Pax6 (Paired box protein Pax-6) induces transcription of Tnc [GEREDB; PMID 17264084]
7. Transcription factors without a cited paper, each regulates transcription of Tnc: A0A8I5ZMQ8, Foxa1, Foxp1, Gata3, Tfap2c [PAZAR, DoRothEA confidence D]; A6KC47 [ARACNe-GTEx, ReMap, DoRothEA confidence C]; Eomes, Fos, Foxm1, Mef2a, Runx2, Tp63, Znf750 [ReMap, DoRothEA confidence D]; Erg, Sp3 [RegNetwork, TRED, DoRothEA confidence D]; Fosl2 [JASPAR, ReMap, DoRothEA confidence C]; Nfic [HOCOMOCO, ReMap, DoRothEA confidence C]; Taf7 [ENCODE-distal]; Tal1 [HOCOMOCO, PAZAR, DoRothEA confidence C]